Tricarboxylic acid cycle in Asbolus verrucosus

Class: Carbohydrate metabolism. Proteins placed by automatic annotation (unreviewed entries).

Sub-pathway: isocitrate from oxaloacetate
Step 1 of 2: citrate synthase (unknown stereospecificity) (EC 2.3.3.16); citrate (Si)-synthase (EC 2.3.3.1). Genes: BDFB_001378 (A0A482VCG7), BDFB_005993 (A0A482W9W6)
  oxaloacetate + acetyl-CoA + H2O = citrate + CoA + H(+) [RHEA:16845]

Sub-pathway: succinate from succinyl-CoA (ligase route)
Step 1 of 1: succinate--CoA ligase (ADP-forming) (EC 6.2.1.5); succinate--CoA ligase (GDP-forming) (EC 6.2.1.4). Genes: BDFB_000125 (A0A482VCL3), BDFB_007240 (A0A482W4M1)
  succinate + ATP + CoA = succinyl-CoA + ADP + phosphate [RHEA:17661]
  GTP + succinate + CoA = succinyl-CoA + GDP + phosphate [RHEA:22120]
Step 1 of 1: succinate--CoA ligase (GDP-forming) (EC 6.2.1.4). Genes: BDFB_000218 (A0A482V9G6)
  GTP + succinate + CoA = succinyl-CoA + GDP + phosphate [RHEA:22120]

Sub-pathway: fumarate from succinate (eukaryal route)
Step 1 of 1: succinate dehydrogenase (EC 1.3.5.1). Genes: BDFB_004889 (A0A482VN59), BDFB_005447 (A0A482W7M0)
  a quinone + succinate = fumarate + a quinol [RHEA:40523]
